Strand-asynchronous mitochondrial DNA replication

Organism: Sus scrofa
Source: Reactome R-SSC-9913635; GO: mitochondrial DNA replication (GO:0006264)

Inferred computationally, by protein orthology, from the curated human pathway; names of forms and residue numbers follow that pathway's proteins.

References, PMID: 30605451, 22965135, 16230534, 30949702, 29931097, 30256971, 20129056, 26303841, 8670814, 32213598, 36744436, 27220468, 30102370, 30239839, 10677218, 33230761, 22207204, 36381197, 18685103, 15167897, 2982153, 12437923, 9182553, 16790426, 23090476, 21840902, 34423452, 29880722, 38594940, 25474639, 34604445, 25635099, 35819194, 34500456, 26253742, 20798345, 29290614, 32283748, 23595151, 35947649, 21878356

Parent pathway: DNA Replication

Steps in order:

Step 1. TWNK (PEO1) unwinds double-stranded mitochondrial DNA at the replication fork
ATP + Mitochondrial H strand replisome with unwound replication fork => ADP + Pi + Mitochondrial H strand replisome with unwound replication fork
Location: mitochondrial matrix
Enzyme or catalyst: Mitochondrial H strand replisome with unwound replication fork, 5'-3' DNA helicase activity (active unit: TWNK hexamer) (EC 5.6.2.3)
Where:
  Mitochondrial H strand replisome with unwound replication fork = complex of TWNK hexamer, H strand RNA primer:Mitochondrial genome with unwound replication fork, POLG:POLG2
  TWNK hexamer = complex of 6 TWNK
  H strand RNA primer:Mitochondrial genome with unwound replication fork = complex of Ghost homologue of Mitochondrial genome, Ghost homologue of Heavy strand RNA primer
  POLG:POLG2 = complex of POLG:Mg2+, 2 POLG2(?-485)
  POLG:Mg2+ = complex of Mg2+, POLG
References, PMID: 22383523, 18685103, 21840902, 15167897, 34604445, 23393161, 32213598, 36528058, 27226550
Next: step 2

Step 2. POLG in the replisome polymerizes the H strand
dGTP + TTP + dATP + Mitochondrial H strand replisome with unwound replication fork + dCTP => Mitochondrial H strand replisome:H strand RNA primer:nascent H strand DNA + PPi
Location: mitochondrial matrix
Enzyme or catalyst: Mitochondrial H strand replisome with unwound replication fork, DNA-directed DNA polymerase activity (active unit: POLG) (EC 2.7.7.7)
Where:
  TTP = dTTP(4-)
  Mitochondrial H strand replisome:H strand RNA primer:nascent H strand DNA = complex of TWNK hexamer, Ghost homologue of Mitochondrial genome, POLG:POLG2, H strand RNA primer:nascent H strand DNA
  H strand RNA primer:nascent H strand DNA = complex of Ghost homologue of Heavy strand RNA primer, Ghost homologue of nascent H strand DNA
References, PMID: 18685103, 15167897, 37592734, 10608893, 36744436, 16574152, 19837034, 10677218
Next: step 3

Step 3. SSBP1 binds the displaced parental H strand
SSBP1 tetramer + Mitochondrial H strand replisome:H strand RNA primer:nascent H strand DNA => SSBP1:Mitochondrial H strand replisome:H strand RNA primer:nascent H strand
Location: mitochondrial matrix
Where:
  SSBP1 tetramer = complex of 4 SSBP1
  SSBP1:Mitochondrial H strand replisome:H strand RNA primer:nascent H strand = complex of SSBP1 tetramer, TWNK hexamer, Ghost homologue of Mitochondrial genome, POLG:POLG2, H strand RNA primer:nascent H strand DNA
References, PMID: 25474639, 28615444, 34604445, 21060847, 30256971, 36744436, 21953457, 33847964
Next: step 4

Step 4. POLRMT and POLG bind the mitochondrial L strand replication origin (OriL)
POLRMT + POLG:POLG2 + SSBP1:Mitochondrial H strand replisome:H strand RNA primer:nascent H strand => POLRMT:POLG:PEO1:OriL:Mitochondrial H strand replisome:H strand RNA primer:nascent H strand DNA
Location: mitochondrial matrix
Where:
  POLRMT:POLG:PEO1:OriL:Mitochondrial H strand replisome:H strand RNA primer:nascent H strand DNA = complex of SSBP1 tetramer, POLRMT, TWNK hexamer, Ghost homologue of Mitochondrial genome, 2 POLG:POLG2, H strand RNA primer:nascent H strand DNA
References, PMID: 23090476, 34423452, 20129056
Next: step 5

Step 5. POLRMT polymerizes RNA primer for mitochondrial L strand replication
CTP + ATP + POLRMT:POLG:PEO1:OriL:Mitochondrial H strand replisome:H strand RNA primer:nascent H strand DNA + UTP + GTP => POLRMT + L strand primer:Mitochondrial L strand replisome:Mitochondrial H strand replisome:H strand RNA primer:nascent H strand DNA + PPi
Location: mitochondrial matrix
Enzyme or catalyst: POLRMT:POLG:PEO1:OriL:Mitochondrial H strand replisome:H strand RNA primer:nascent H strand DNA, DNA-directed RNA polymerase activity (active unit: POLRMT) (EC 2.7.7.6)
Where:
  L strand primer:Mitochondrial L strand replisome:Mitochondrial H strand replisome:H strand RNA primer:nascent H strand DNA = complex of SSBP1 tetramer, Ghost homologue of Light strand RNA primer, 2 TWNK hexamer, Ghost homologue of Mitochondrial genome, POLG:POLG2, POLG, H strand RNA primer:nascent H strand DNA
References, PMID: 18685103, 34423452, 20129056
Next: step 6

Step 6. POLG in the replisome polymerizes the L strand
dGTP + TTP + dATP + L strand primer:Mitochondrial L strand replisome:Mitochondrial H strand replisome:H strand RNA primer:nascent H strand DNA + dCTP => PPi + L strand RNA primer:nascent L strand DNA:Mitochondrial L strand replisome:Mitochondrial H strand replisome:H strand RNA primer:nascent H strand DNA
Location: mitochondrial matrix
Enzyme or catalyst: L strand primer:Mitochondrial L strand replisome:Mitochondrial H strand replisome:H strand RNA primer:nascent H strand DNA, DNA-directed DNA polymerase activity (active unit: POLG) (EC 2.7.7.7)
Where:
  L strand RNA primer:nascent L strand DNA:Mitochondrial L strand replisome:Mitochondrial H strand replisome:H strand RNA primer:nascent H strand DNA = complex of SSBP1 tetramer, 2 TWNK hexamer, Ghost homologue of Mitochondrial genome, 2 POLG:POLG2, L strand RNA primer:nascent L strand DNA, H strand RNA primer:nascent H strand DNA
  L strand RNA primer:nascent L strand DNA = complex of Ghost homologue of nascent L strand DNA, Ghost homologue of Light strand RNA primer
References, PMID: 18685103, 34423452, 16574152

Members (5): POLG, POLG2, POLRMT, SSBP1, TWNK